Organism: Prodigiosinella LS101, genome GCF_030388725.1 (Gammaproteobacteria); 6 of 6 orthologous groups of one pathway present.

- GdhA, Glutamate dehydrogenase (COG0334; EC 1.4.1.2;EC 1.4.1.4): PCO85_RS04775 (WP_290181777.1, 342 aa)
- GlnA, Glutamine synthetase (COG0174; EC 6.3.1.2): PCO85_RS00140 (WP_021013796.1, 469 aa)
- GltB1, Glutamate synthase domain 1 (COG0067; EC 1.4.1.13): PCO85_RS02050 (WP_290181373.1, 1486 aa)
- GltB2, Glutamate synthase domain 2 (COG0069; EC 1.4.1.13): PCO85_RS02050 (WP_290181373.1, 1486 aa)
- GltB3, Glutamate synthase domain 3 (COG0070; EC 1.4.1.13): PCO85_RS02050 (WP_290181373.1, 1486 aa)
- GltD, NADPH-dependent glutamate synthase small chain (COG0493; EC 1.4.1.13): PCO85_RS00740 (WP_290181190.1, 472 aa), PCO85_RS02045 (WP_290181372.1, 472 aa), PCO85_RS09555 (WP_290182622.1, 548 aa), PCO85_RS22675 (WP_290181050.1, 674 aa)

Pathway or system: Glutamine biosynthesis.
